Pathway: Butanoate metabolism - Gluconobacter frateurii
KEGG pathway gfa00650
Organism: Gluconobacter frateurii (Prokaryotes > Bacteria > Alphaproteobacteria > Gluconobacter)
The steps and any description are KEGG's general ones. This genome's genes are matched to them by orthology.
Class: Metabolism > Carbohydrate metabolism

Reactions:
* Succinate semialdehyde => Succinate. Succinate semialdehyde + NAD+ + H2O <=> Succinate + NADH + H+ (R00713, EC 1.2.1.16). Catalysed by succinate-semialdehyde dehydrogenase / glutarate-semialdehyde dehydrogenase: MKW11_06045, MKW11_12865, MKW11_13115.
* Succinate semialdehyde => Succinate. Succinate semialdehyde + NADP+ + H2O <=> Succinate + NADPH + H+ (R00714, EC 1.2.1.16, 1.2.1.79). Catalysed by succinate-semialdehyde dehydrogenase / glutarate-semialdehyde dehydrogenase: MKW11_06045, MKW11_12865, MKW11_13115.
* (R)-Malate <=> Pyruvate. (R)-Malate + NAD+ <=> Pyruvate + CO2 + NADH + H+ (R00215, EC 1.1.1.83). Catalysed by tartrate dehydrogenase/decarboxylase / D-malate dehydrogenase: MKW11_12830.
* Pyruvate => (S)-2-Acetolactate. (S)-2-Acetolactate + CO2 <=> 2 Pyruvate (R00226, EC 2.2.1.6). Catalysed by acetolactate synthase I/II/III large subunit: ilvB (MKW11_05840); acetolactate synthase I/III small subunit: ilvN (MKW11_05845).
* (R)-Acetoin <=> (R,R)-Butane-2,3-diol. (R,R)-Butane-2,3-diol + NAD+ <=> (R)-Acetoin + NADH + H+ (R02946, EC 1.1.1.4). Catalysed by meso-butanediol dehydrogenase / (S,S)-butanediol dehydrogenase / diacetyl reductase: MKW11_10545.
* Diacetyl => (R)-Acetoin. (R)-Acetoin + NAD+ <=> Diacetyl + NADH + H+ (R02855, EC 1.1.1.303). Catalysed by meso-butanediol dehydrogenase / (S,S)-butanediol dehydrogenase / diacetyl reductase: MKW11_10545.
* Diacetyl => (S)-Acetoin. Diacetyl + NADH + H+ <=> (S)-Acetoin + NAD+ (R09078, EC 1.1.1.304). Catalysed by meso-butanediol dehydrogenase / (S,S)-butanediol dehydrogenase / diacetyl reductase: MKW11_10545; meso-butanediol dehydrogenase / (S,S)-butanediol dehydrogenase / diacetyl reductase: MKW11_03995.
* (S)-Acetoin <=> (S,S)-Butane-2,3-diol. (S,S)-Butane-2,3-diol + NAD+ <=> (S)-Acetoin + NADH + H+ (R03707, EC 1.1.1.76). Catalysed by meso-butanediol dehydrogenase / (S,S)-butanediol dehydrogenase / diacetyl reductase: MKW11_10545; meso-butanediol dehydrogenase / (S,S)-butanediol dehydrogenase / diacetyl reductase: MKW11_03995.
* meso-2,3-Butanediol <=> (R)-Acetoin. meso-2,3-Butanediol + NAD+ <=> (R)-Acetoin + NADH + H+ (R10505, EC 1.1.1.-). Catalysed by meso-butanediol dehydrogenase / (S,S)-butanediol dehydrogenase / diacetyl reductase: MKW11_10545; meso-butanediol dehydrogenase / (S,S)-butanediol dehydrogenase / diacetyl reductase: MKW11_03995.
